Organism: Roseateles depolymerans KCTC 42856, genome GCF_001483865.1 (Betaproteobacteria); 6 of 11 orthologous groups of one pathway present.

- ThiC, 4-amino-2-methyl-5-hydroxymethylpyrimidine (HMP) synthase ThiC (COG0422; EC 4.1.99.17): RD2015_RS21775 (WP_058936696.1, 643 aa)
- ThiD, Hydroxymethylpyrimidine/phosphomethylpyrimidine kinase (COG0351; EC 2.7.1.49;EC 2.7.4.7): RD2015_RS20630 (WP_232309839.1, 320 aa), RD2015_RS21795 (WP_083525891.1, 548 aa)
- ThiS, Sulfur carrier protein ThiS (COG2104): RD2015_RS21785 (WP_198164835.1, 74 aa)
- ThiE, Thiamine monophosphate synthase (COG0352; EC 2.5.1.3): RD2015_RS21795 (WP_083525891.1, 548 aa)
- ThiG, Thiazole synthase ThiGH, ThiG subunit (COG2022; EC 2.8.1.10): RD2015_RS21790 (WP_083525890.1, 280 aa)
- ThiL, Thiamine monophosphate kinase (COG0611; EC 2.7.4.16): RD2015_RS22875 (WP_058937665.1, 327 aa)
Not found in this genome: ThiI (COG0301), ThiH (COG1060), ThiM (COG2145), ThiN (COG1564), ThiR (COG1992)

Pathway or system: Thiamine biosynthesis.
